EMBL GEMs Arenibacter algicola SMS7: Glycerophospholipid metabolism
Organism: Arenibacter algicola SMS7
87 reactions and 17 genes.
The model file names no subsystems; reactions are grouped by the subsystem or pathway that their identifiers have in BiGG, VMH, KEGG or MetaCyc, so a group may be only a fragment of its pathway.

1. 2-acyl-glycerophospho-ethanolamine acyltransferase (n-C12:0)
   2-Acyl-sn-glycero-3-phosphoethanolamine (n-C12:0) + ATP + Dodecanoate (n-C12:0) → AMP + Phosphatidylethanolamine (didodecanoyl, n-C12:0) + Diphosphate  (cytosol)
   Genes: WP_093980067.1

2. 2-acyl-glycerophospho-ethanolamine acyltransferase (n-C14:0)
   2-Acyl-sn-glycero-3-phosphoethanolamine (n-C14:0) + ATP + Tetradecanoate (n-C14:0) → AMP + Phosphatidylethanolamine (ditetradecanoyl, n-C14:0) + Diphosphate  (cytosol)
   Genes: WP_093980067.1

3. 2-acyl-glycerophospho-ethanolamine acyltransferase (n-C14:1)
   2-Acyl-sn-glycero-3-phosphoethanolamine (n-C14:1) + ATP + Tetradecenoate (n-C14:1) → AMP + Phosphatidylethanolamine (ditetradec-7-enoyl, n-C14:1) + Diphosphate  (cytosol)
   Genes: WP_093980067.1

4. 2-acyl-glycerophospho-ethanolamine acyltransferase (n-C16:1)
   2-Acyl-sn-glycero-3-phosphoethanolamine (n-C16:1) + ATP + Hexadecenoate (n-C16:1) → AMP + Phosphatidylethanolamine (dihexadec-9enoyl, n-C16:1) + Diphosphate  (cytosol)
   Genes: WP_093980067.1

5. 2-acyl-glycerophospho-ethanolamine acyltransferase (n-C18:0), EC 2.3.1.40
   2-Acyl-sn-glycero-3-phosphoethanolamine (n-C18:0) + ATP + Octadecanoate (n-C18:0) → AMP + Phosphatidylethanolamine (dioctadecanoyl, n-C18:0) + Diphosphate  (cytosol)
   Genes: WP_093980067.1

6. 2-acyl-glycerophospho-ethanolamine acyltransferase (n-C18:1)
   2-Acyl-sn-glycero-3-phosphoethanolamine (n-C18:1) + ATP + Octadecenoate (n-C18:1) → AMP + Phosphatidylethanolamine (dioctadec-11-enoyl, n-C18:1) + Diphosphate  (cytosol)
   Genes: WP_093980067.1

7. 2-acyl-glycerophospho-glycerol acyltransferase (n-C12:0)
   2-Acyl-sn-glycero-3-phosphoglycerol (n-C12:0) + ATP + Dodecanoate (n-C12:0) → AMP + Phosphatidylglycerol (didodecanoyl, n-C12:0) + Diphosphate  (cytosol)
   Genes: WP_093980067.1

8. 2-acyl-glycerophospho-glycerol acyltransferase (n-C14:0)
   2-Acyl-sn-glycero-3-phosphoglycerol (n-C14:0) + ATP + Tetradecanoate (n-C14:0) → AMP + Phosphatidylglycerol (ditetradecanoyl, n-C14:0) + Diphosphate  (cytosol)
   Genes: WP_093980067.1

9. 2-acyl-glycerophospho-glycerol acyltransferase (n-C14:1)
   2-Acyl-sn-glycero-3-phosphoglycerol (n-C14:1) + ATP + Tetradecenoate (n-C14:1) → AMP + Phosphatidylglycerol (ditetradec-7-enoyl, n-C14:1) + Diphosphate  (cytosol)
   Genes: WP_093980067.1

10. 2-acyl-glycerophospho-glycerol acyltransferase (n-C16:1)
   2-Acyl-sn-glycero-3-phosphoglycerol (n-C16:1) + ATP + Hexadecenoate (n-C16:1) → AMP + Phosphatidylglycerol (dihexadec-9-enoyl, n-C16:1) + Diphosphate  (cytosol)
   Genes: WP_093980067.1

11. 2-acyl-glycerophospho-glycerol acyltransferase (n-C18:0)
   2-Acyl-sn-glycero-3-phosphoglycerol (n-C18:0) + ATP + Octadecanoate (n-C18:0) → AMP + Phosphatidylglycerol (dioctadecanoyl, n-C18:0) + Diphosphate  (cytosol)
   Genes: WP_093980067.1

12. 2-acyl-glycerophospho-glycerol acyltransferase (n-C18:1)
   2-Acyl-sn-glycero-3-phosphoglycerol (n-C18:1) + ATP + Octadecenoate (n-C18:1) → AMP + Phosphatidylglycerol (dioctadec-11-enoyl, n-C18:1) + Diphosphate  (cytosol)
   Genes: WP_093980067.1

13. Glycerophosphodiester phosphodiesterase (Glycerophosphoglycerol), EC 3.1.4.46
   Glycerophosphoglycerol + H2O → Glycerol + Glycerol 3-phosphate + H+  (cytosol)
   Genes: WP_093976869.1 or WP_093977324.1 or WP_093977666.1 or WP_093980157.1

14. Glycerol-3-phosphate acyltransferase (C12:0), EC 2.3.1.15
   Dodecanoyl-ACP (n-C12:0ACP) + Glycerol 3-phosphate → 1-dodecanoyl-sn-glycerol 3-phosphate + Acyl carrier protein  (cytosol)

15. 1-tetradecanoyl-sn-glycerol 3-phosphate O-acyltransferase (n-C12:0), EC 2.3.1.51
   1-dodecanoyl-sn-glycerol 3-phosphate + Dodecanoyl-ACP (n-C12:0ACP) → Acyl carrier protein + 1,2-didodecanoyl-sn-glycerol 3-phosphate  (cytosol)
   Genes: WP_031446189.1 or WP_093977876.1 or WP_093978819.1 or WP_093980288.1

16. CDP-diacylglycerol synthetase (n-C12:0), EC 2.7.7.41
   CTP + H+ + 1,2-didodecanoyl-sn-glycerol 3-phosphate → CDP-1,2-didodecanoylglycerol + Diphosphate  (cytosol)
   Genes: WP_093980329.1

17. CDP-Diacylglycerol pyrophostatase (n-C12:0), EC 3.6.1.26
   CDP-1,2-didodecanoylglycerol + H2O → CMP + 2 H+ + 1,2-didodecanoyl-sn-glycerol 3-phosphate  (cytosol)

18. Glycerol-3-phosphate acyltransferase (C14:0), EC 2.3.1.15
   Glycerol 3-phosphate + Myristoyl-ACP (n-C14:0ACP) → 1-tetradecanoyl-sn-glycerol 3-phosphate + Acyl carrier protein  (cytosol)

19. 1-tetradecanoyl-sn-glycerol 3-phosphate O-acyltransferase (n-C14:0), EC 2.3.1.51
   1-tetradecanoyl-sn-glycerol 3-phosphate + Myristoyl-ACP (n-C14:0ACP) → Acyl carrier protein + 1,2-ditetradecanoyl-sn-glycerol 3-phosphate  (cytosol)
   Genes: WP_093977876.1 or WP_093978819.1 or WP_093980288.1

20. CDP-diacylglycerol synthetase (n-C14:0), EC 2.7.7.41
   CTP + H+ + 1,2-ditetradecanoyl-sn-glycerol 3-phosphate → CDP-1,2-ditetradecanoylglycerol + Diphosphate  (cytosol)
   Genes: WP_093980329.1

21. CDP-Diacylglycerol pyrophostatase (n-C14:0), EC 3.6.1.26
   CDP-1,2-ditetradecanoylglycerol + H2O → CMP + 2 H+ + 1,2-ditetradecanoyl-sn-glycerol 3-phosphate  (cytosol)

22. Glycerol-3-phosphate acyltransferase (C14:1), EC 2.3.1.15
   Glycerol 3-phosphate + Cis-tetradec-7-enoyl-[acyl-carrier protein] (n-C14:1) → 1-tetradec-7-enoyl-sn-glycerol 3-phosphate + Acyl carrier protein  (cytosol)

23. 1-tetradec-7-enoyl-sn-glycerol 3-phosphate O-acyltransferase (n-C14:1), EC 2.3.1.51
   1-tetradec-7-enoyl-sn-glycerol 3-phosphate + Cis-tetradec-7-enoyl-[acyl-carrier protein] (n-C14:1) → Acyl carrier protein + 1,2-ditetradec-7-enoyl-sn-glycerol 3-phosphate  (cytosol)
   Genes: WP_093978819.1 or WP_093980288.1

24. Glycerol-3-phosphate acyltransferase (C16:0), EC 2.3.1.15
   Glycerol 3-phosphate + Palmitoyl-ACP (n-C16:0ACP) → 1-hexadecanoyl-sn-glycerol 3-phosphate + Acyl carrier protein  (cytosol)

25. 1-hexadecanoyl-sn-glycerol 3-phosphate O-acyltransferase (n-C16:0), EC 2.3.1.51
   1-hexadecanoyl-sn-glycerol 3-phosphate + Palmitoyl-ACP (n-C16:0ACP) → Acyl carrier protein + 1,2-dihexadecanoyl-sn-glycerol 3-phosphate  (cytosol)
   Genes: WP_031446189.1 or WP_093977876.1 or WP_093978819.1 or WP_093980288.1

26. CDP-diacylglycerol synthetase (n-C16:0), EC 2.7.7.41
   CTP + H+ + 1,2-dihexadecanoyl-sn-glycerol 3-phosphate → CDP-1,2-dihexadecanoylglycerol + Diphosphate  (cytosol)
   Genes: WP_093980329.1

27. Phosphatidylglycerol synthase (n-C16:0), EC 2.7.8.5
   CDP-1,2-dihexadecanoylglycerol + Glycerol 3-phosphate → CMP + H+ + Phosphatidylglycerophosphate (dihexadecanoyl, n-C16:0)  (cytosol)
   Genes: WP_093977617.1

28. Phosphatidylserine syntase (n-C16:0), EC 2.7.8.8
   CDP-1,2-dihexadecanoylglycerol + L-Serine → CMP + H+ + Phosphatidylserine (dihexadecanoyl, n-C16:0)  (cytosol)

29. Phosphatidylserine decarboxylase (n-C16:0), EC 4.1.1.65
   H+ + Phosphatidylserine (dihexadecanoyl, n-C16:0) → CO2 + Phosphatidylethanolamine (dihexadecanoyl, n-C16:0)  (cytosol)
   Genes: WP_031444876.1

30. Glycerol-3-phosphate acyltransferase (C16:1), EC 2.3.1.15
   Glycerol 3-phosphate + Cis-hexadec-9-enoyl-[acyl-carrier protein] (n-C16:1) → 1-hexadec-9-enoyl-sn-glycerol 3-phosphate + Acyl carrier protein  (cytosol)

31. 1-hexadec-7-enoyl-sn-glycerol 3-phosphate O-acyltransferase (n-C16:1), EC 2.3.1.51
   1-hexadec-9-enoyl-sn-glycerol 3-phosphate + Cis-hexadec-9-enoyl-[acyl-carrier protein] (n-C16:1) → Acyl carrier protein + 1,2-dihexadec-9-enoyl-sn-glycerol 3-phosphate  (cytosol)
   Genes: WP_031446189.1 or WP_093977876.1 or WP_093978819.1 or WP_093980288.1

32. CDP-diacylglycerol synthetase (n-C16:1), EC 2.7.7.41
   CTP + H+ + 1,2-dihexadec-9-enoyl-sn-glycerol 3-phosphate → CDP-1,2-dihexadec-9-enoylglycerol + Diphosphate  (cytosol)
   Genes: WP_093980329.1

33. Phosphatidylglycerol synthase (n-C16:1), EC 2.7.8.5
   CDP-1,2-dihexadec-9-enoylglycerol + Glycerol 3-phosphate → CMP + H+ + Phosphatidylglycerophosphate (dihexadec-9-enoyl, n-C16:1)  (cytosol)
   Genes: WP_093977617.1

34. Glycerol-3-phosphate acyltransferase (C18:0), EC 2.3.1.15
   Glycerol 3-phosphate + Octadecanoyl-ACP (n-C18:0ACP) → 1-octadecanoyl-sn-glycerol 3-phosphate + Acyl carrier protein  (cytosol)

35. 1-octadecanoyl-sn-glycerol 3-phosphate O-acyltransferase (n-C18:0), EC 2.3.1.51
   1-octadecanoyl-sn-glycerol 3-phosphate + Octadecanoyl-ACP (n-C18:0ACP) → Acyl carrier protein + 1,2-dioctadecanoyl-sn-glycerol 3-phosphate  (cytosol)
   Genes: WP_031446189.1 or WP_093977876.1 or WP_093978819.1 or WP_093980288.1

36. CDP-diacylglycerol synthetase (n-C18:0), EC 2.7.7.41
   CTP + H+ + 1,2-dioctadecanoyl-sn-glycerol 3-phosphate → CDP-1,2-dioctadecanoylglycerol + Diphosphate  (cytosol)
   Genes: WP_093980329.1

37. Phosphatidylglycerol synthase (n-C18:0), EC 2.7.8.5
   CDP-1,2-dioctadecanoylglycerol + Glycerol 3-phosphate → CMP + H+ + Phosphatidylglycerophosphate (dioctadecanoyl, n-C18:0)  (cytosol)
   Genes: WP_093977617.1

38. Glycerol-3-phosphate acyltransferase (C18:1), EC 2.3.1.15
   Glycerol 3-phosphate + Cis-octadec-11-enoyl-[acyl-carrier protein] (n-C18:1) → 1-octadec-11-enoyl-sn-glycerol 3-phosphate + Acyl carrier protein  (cytosol)

39. 1-octadec-7-enoyl-sn-glycerol 3-phosphate O-acyltransferase (n-C18:1), EC 2.3.1.51
   1-octadec-11-enoyl-sn-glycerol 3-phosphate + Cis-octadec-11-enoyl-[acyl-carrier protein] (n-C18:1) → Acyl carrier protein + 1,2-dioctadec-11-enoyl-sn-glycerol 3-phosphate  (cytosol)
   Genes: WP_031446189.1 or WP_093977876.1 or WP_093978819.1 or WP_093980288.1

40. CDP-diacylglycerol synthetase (n-C18:1), EC 2.7.7.41
   CTP + H+ + 1,2-dioctadec-11-enoyl-sn-glycerol 3-phosphate → CDP-1,2-dioctadec-11-enoylglycerol + Diphosphate  (cytosol)
   Genes: WP_093980329.1

41. Phosphatidylglycerol synthase (n-C18:1), EC 2.7.8.5
   CDP-1,2-dioctadec-11-enoylglycerol + Glycerol 3-phosphate → CMP + H+ + Phosphatidylglycerophosphate (dioctadec-11-enoyl, n-C18:1)  (cytosol)
   Genes: WP_093977617.1

42. Glycerol-3-phosphate dehydrogenase (NAD), EC 1.1.1.94
   Glycerol 3-phosphate + NAD+ ⇌ Dihydroxyacetone phosphate + H+ + NADH  (cytosol)
   Genes: WP_031445738.1

43. Glycerol 3 phosphate dehydrogenase  menaquinone 7
   Glycerol 3-phosphate + Menaquinone 7 → Dihydroxyacetone phosphate + Menaquinol 7  (cytosol)
   Genes: WP_093977489.1

44. Lysophospholipase L2 (2-acylglycerophosphoethanolamine, n-C16:0), EC 3.1.1.5
   2-Acyl-sn-glycero-3-phosphoethanolamine (n-C16:0) + H2O → Sn-Glycero-3-phosphoethanolamine + H+ + Hexadecanoate (n-C16:0)  (cytosol)
   Genes: WP_093979803.1

45. Glycerophosphodiester phosphodiesterase (Glycerophosphoethanolamine), EC 3.1.4.46
   Sn-Glycero-3-phosphoethanolamine + H2O → Ethanolamine + Glycerol 3-phosphate + H+  (cytosol)
   Genes: WP_093976869.1 or WP_093977324.1 or WP_093977666.1 or WP_093980157.1

46. 2-acyl-glycerophospho-ethanolamine acyltransferase (n-C16:0), EC 2.3.1.40
   2-Acyl-sn-glycero-3-phosphoethanolamine (n-C16:0) + ATP + Hexadecanoate (n-C16:0) → AMP + Phosphatidylethanolamine (dihexadecanoyl, n-C16:0) + Diphosphate  (cytosol)
   Genes: WP_093980067.1

47. 2-acyl-glycerophospho-glycerol acyltransferase (n-C16:0)
   2-Acyl-sn-glycero-3-phosphoglycerol (n-C16:0) + ATP + Hexadecanoate (n-C16:0) → AMP + Phosphatidylglycerol (dihexadecanoyl, n-C16:0) + Diphosphate  (cytosol)
   Genes: WP_093980067.1

48. Phosphatidylglycerol phosphate phosphatase (periplasm, n-C16:0), EC 3.1.3.27
   H2O + Phosphatidylglycerophosphate (dihexadecanoyl, n-C16:0) → Phosphatidylglycerol (dihexadecanoyl, n-C16:0) + Phosphate  (periplasm)

49. Cardiolipin synthase (periplasmic, n-C16:0)
   2 Phosphatidylglycerol (dihexadecanoyl, n-C16:0) ⇌ Cardiolipin (tetrahexadecanoyl, n-C16:0) + Glycerol  (periplasm)
   Genes: WP_093978428.1

50. Cardiolipin hydrolase (periplasm, n-C16:0)
   Cardiolipin (tetrahexadecanoyl, n-C16:0) + H2O → H+ + 1,2-dihexadecanoyl-sn-glycerol 3-phosphate + Phosphatidylglycerol (dihexadecanoyl, n-C16:0)  (periplasm)

51. Phospholipase A2 (phosphatidate, n-C16:0) (periplasm), EC 3.1.1.4
   H2O + 1,2-dihexadecanoyl-sn-glycerol 3-phosphate → 1-hexadecanoyl-sn-glycerol 3-phosphate + H+ + Hexadecanoate (n-C16:0)  (periplasm)

52. Lysophospholipase L1 (2-acylglycerophosphotidate, n-C16:0) (periplasm), EC 3.1.1.5
   1-hexadecanoyl-sn-glycerol 3-phosphate + H2O → Glycerol 3-phosphate + H+ + Hexadecanoate (n-C16:0)  (periplasm)
   Genes: WP_031443908.1

53. Phospholipase A1 (phosphatidylglycerol, n-C16:0) (periplasm)
   H2O + Phosphatidylglycerol (dihexadecanoyl, n-C16:0) → 2-Acyl-sn-glycero-3-phosphoglycerol (n-C16:0) + H+ + Hexadecanoate (n-C16:0)  (periplasm)

54. Cardiolipin synthase (periplasmic, n-C16:1)
   2 Phosphatidylglycerol (dihexadec-9-enoyl, n-C16:1) ⇌ Cardiolipin (tetrahexadec-9-enoyl, n-C16:1) + Glycerol  (periplasm)
   Genes: WP_093978428.1

55. Cardiolipin hydrolase (periplasm, n-C16:1)
   Cardiolipin (tetrahexadec-9-enoyl, n-C16:1) + H2O → H+ + 1,2-dihexadec-9-enoyl-sn-glycerol 3-phosphate + Phosphatidylglycerol (dihexadec-9-enoyl, n-C16:1)  (periplasm)

56. Phospholipase A2 (phosphatidate, n-C16:1) (periplasm)
   H2O + 1,2-dihexadec-9-enoyl-sn-glycerol 3-phosphate → 1-hexadec-9-enoyl-sn-glycerol 3-phosphate + H+ + Hexadecenoate (n-C16:1)  (periplasm)

57. Lysophospholipase L1 (2-acylglycerophosphotidate, n-C16:1) (periplasm)
   1-hexadec-9-enoyl-sn-glycerol 3-phosphate + H2O → Glycerol 3-phosphate + H+ + Hexadecenoate (n-C16:1)  (periplasm)
   Genes: WP_031443908.1

58. Phospholipase A1 (phosphatidylglycerol, n-C16:1) (periplasm)
   H2O + Phosphatidylglycerol (dihexadec-9-enoyl, n-C16:1) → 2-Acyl-sn-glycero-3-phosphoglycerol (n-C16:1) + H+ + Hexadecenoate (n-C16:1)  (periplasm)

59. Cardiolipin synthase (periplasmic, n-C18:0)
   2 Phosphatidylglycerol (dioctadecanoyl, n-C18:0) ⇌ Cardiolipin (tetraoctadecanoyl, n-C18:0) + Glycerol  (periplasm)
   Genes: WP_093978428.1

60. Cardiolipin hydrolase (periplasm, n-C18:0)
   Cardiolipin (tetraoctadecanoyl, n-C18:0) + H2O → H+ + 1,2-dioctadecanoyl-sn-glycerol 3-phosphate + Phosphatidylglycerol (dioctadecanoyl, n-C18:0)  (periplasm)

61. Phospholipase A2 (phosphatidate, n-C18:0) (periplasm), EC 3.1.1.4
   H2O + 1,2-dioctadecanoyl-sn-glycerol 3-phosphate → 1-octadecanoyl-sn-glycerol 3-phosphate + H+ + Octadecanoate (n-C18:0)  (periplasm)

62. Lysophospholipase L1 (2-acylglycerophosphotidate, n-C18:0) (periplasm), EC 3.1.1.5
   1-octadecanoyl-sn-glycerol 3-phosphate + H2O → Glycerol 3-phosphate + H+ + Octadecanoate (n-C18:0)  (periplasm)
   Genes: WP_031443908.1

63. Phospholipase A1 (phosphatidylglycerol, n-C18:0) (periplasm)
   H2O + Phosphatidylglycerol (dioctadecanoyl, n-C18:0) → 2-Acyl-sn-glycero-3-phosphoglycerol (n-C18:0) + H+ + Octadecanoate (n-C18:0)  (periplasm)

64. Phosphatidylglycerol phosphate phosphatase (periplasm, n-C16:1), EC 3.1.3.27
   H2O + Phosphatidylglycerophosphate (dihexadec-9-enoyl, n-C16:1) → Phosphatidylglycerol (dihexadec-9-enoyl, n-C16:1) + Phosphate  (periplasm)

65. Phosphatidylglycerol phosphate phosphatase (periplasm, n-C18:0), EC 3.1.3.27
   H2O + Phosphatidylglycerophosphate (dioctadecanoyl, n-C18:0) → Phosphatidylglycerol (dioctadecanoyl, n-C18:0) + Phosphate  (periplasm)

66. Phosphatidylglycerol phosphate phosphatase (periplasm, n-C18:1), EC 3.1.3.27
   H2O + Phosphatidylglycerophosphate (dioctadec-11-enoyl, n-C18:1) → Phosphatidylglycerol (dioctadec-11-enoyl, n-C18:1) + Phosphate  (periplasm)

67. Phospholipase A1 (phosphatidylglycerol, n-C18:1) (periplasm)
   H2O + Phosphatidylglycerol (dioctadec-11-enoyl, n-C18:1) → 2-Acyl-sn-glycero-3-phosphoglycerol (n-C18:1) + H+ + Octadecenoate (n-C18:1)  (periplasm)

68. Phospholipase A2 (phosphatidylglycerol, n-C18:1) (periplasm)
   H2O + Phosphatidylglycerol (dioctadec-11-enoyl, n-C18:1) → 1-Acyl-sn-glycero-3-phosphoglycerol (n-C18:1) + H+ + Octadecenoate (n-C18:1)  (periplasm)

69. Lysophospholipase L1 (2-acylglycerophosphoglycerol, n-C18:1) (periplasm)
   1-Acyl-sn-glycero-3-phosphoglycerol (n-C18:1) + H2O → Glycerophosphoglycerol + H+ + Octadecenoate (n-C18:1)  (periplasm)
   Genes: WP_031443908.1

70. Phospholipase A1 (phosphatidylethanolamine, n-C12:0) (periplasm)
   H2O + Phosphatidylethanolamine (didodecanoyl, n-C12:0) → 2-Acyl-sn-glycero-3-phosphoethanolamine (n-C12:0) + Dodecanoate (n-C12:0) + H+  (periplasm)

71. Phospholipase A1 (phosphatidylethanolamine, n-C14:0) (periplasm)
   H2O + Phosphatidylethanolamine (ditetradecanoyl, n-C14:0) → 2-Acyl-sn-glycero-3-phosphoethanolamine (n-C14:0) + H+ + Tetradecanoate (n-C14:0)  (periplasm)

72. Phospholipase A1 (phosphatidylethanolamine, n-C14:1) (periplasm)
   H2O + Phosphatidylethanolamine (ditetradec-7-enoyl, n-C14:1) → 2-Acyl-sn-glycero-3-phosphoethanolamine (n-C14:1) + H+ + Tetradecenoate (n-C14:1)  (periplasm)

73. Phospholipase A1 (phosphatidylethanolamine, n-C16:0) (periplasm), EC 3.1.1.32
   H2O + Phosphatidylethanolamine (dihexadecanoyl, n-C16:0) → 2-Acyl-sn-glycero-3-phosphoethanolamine (n-C16:0) + H+ + Hexadecanoate (n-C16:0)  (periplasm)

74. Phospholipase A1 (phosphatidylethanolamine, n-C16:1) (periplasm)
   H2O + Phosphatidylethanolamine (dihexadec-9enoyl, n-C16:1) → 2-Acyl-sn-glycero-3-phosphoethanolamine (n-C16:1) + H+ + Hexadecenoate (n-C16:1)  (periplasm)

75. Phospholipase A1 (phosphatidylethanolamine, n-C18:0) (periplasm), EC 3.1.1.32
   H2O + Phosphatidylethanolamine (dioctadecanoyl, n-C18:0) → 2-Acyl-sn-glycero-3-phosphoethanolamine (n-C18:0) + H+ + Octadecanoate (n-C18:0)  (periplasm)

76. Phospholipase A1 (phosphatidylethanolamine, n-C18:1) (periplasm)
   H2O + Phosphatidylethanolamine (dioctadec-11-enoyl, n-C18:1) → 2-Acyl-sn-glycero-3-phosphoethanolamine (n-C18:1) + H+ + Octadecenoate (n-C18:1)  (periplasm)

77. Phospholipase A1 (phosphatidylglycerol, n-C12:0) (periplasm)
   H2O + Phosphatidylglycerol (didodecanoyl, n-C12:0) → 2-Acyl-sn-glycero-3-phosphoglycerol (n-C12:0) + Dodecanoate (n-C12:0) + H+  (periplasm)

78. Phospholipase A1 (phosphatidylglycerol, n-C14:0) (periplasm)
   H2O + Phosphatidylglycerol (ditetradecanoyl, n-C14:0) → 2-Acyl-sn-glycero-3-phosphoglycerol (n-C14:0) + H+ + Tetradecanoate (n-C14:0)  (periplasm)

79. Phospholipase A1 (phosphatidylglycerol, n-C14:1) (periplasm)
   H2O + Phosphatidylglycerol (ditetradec-7-enoyl, n-C14:1) → 2-Acyl-sn-glycero-3-phosphoglycerol (n-C14:1) + H+ + Tetradecenoate (n-C14:1)  (periplasm)

80. Phospholipase A2 (phosphatidate, n-C12:0) (periplasm), EC 3.1.1.4
   H2O + 1,2-didodecanoyl-sn-glycerol 3-phosphate → 1-dodecanoyl-sn-glycerol 3-phosphate + Dodecanoate (n-C12:0) + H+  (periplasm)

81. Lysophospholipase L1 (2-acylglycerophosphotidate, n-C12:0) (periplasm), EC 3.1.1.5
   1-dodecanoyl-sn-glycerol 3-phosphate + H2O → Dodecanoate (n-C12:0) + Glycerol 3-phosphate + H+  (periplasm)
   Genes: WP_031443908.1

82. Phospholipase A2 (phosphatidate, n-C14:0) (periplasm), EC 3.1.1.4
   H2O + 1,2-ditetradecanoyl-sn-glycerol 3-phosphate → 1-tetradecanoyl-sn-glycerol 3-phosphate + H+ + Tetradecanoate (n-C14:0)  (periplasm)

83. Lysophospholipase L1 (2-acylglycerophosphotidate, n-C14:0) (periplasm), EC 3.1.1.5
   1-tetradecanoyl-sn-glycerol 3-phosphate + H2O → Glycerol 3-phosphate + H+ + Tetradecanoate (n-C14:0)  (periplasm)
   Genes: WP_031443908.1

84. Phospholipase A2 (phosphatidate, n-C14:1) (periplasm), EC 3.1.1.4
   H2O + 1,2-ditetradec-7-enoyl-sn-glycerol 3-phosphate → 1-tetradec-7-enoyl-sn-glycerol 3-phosphate + H+ + Tetradecenoate (n-C14:1)  (periplasm)

85. Lysophospholipase L1 (2-acylglycerophosphotidate, n-C14:1) (periplasm), EC 3.1.1.5
   1-tetradec-7-enoyl-sn-glycerol 3-phosphate + H2O → Glycerol 3-phosphate + H+ + Tetradecenoate (n-C14:1)  (periplasm)
   Genes: WP_031443908.1

86. Phospholipase A2 (phosphatidate, n-C18:1) (periplasm)
   H2O + 1,2-dioctadec-11-enoyl-sn-glycerol 3-phosphate → 1-octadec-11-enoyl-sn-glycerol 3-phosphate + H+ + Octadecenoate (n-C18:1)  (periplasm)

87. Lysophospholipase L1 (2-acylglycerophosphotidate, n-C18:1) (periplasm)
   1-octadec-11-enoyl-sn-glycerol 3-phosphate + H2O → Glycerol 3-phosphate + H+ + Octadecenoate (n-C18:1)  (periplasm)
   Genes: WP_031443908.1